# Aminobenzoate degradation - Carnobacterium maltaromaticum
KEGG pathway cml00627
Organism: Carnobacterium maltaromaticum (Prokaryotes > Bacteria > Bacilli > Carnobacterium)
Genes are placed on KEGG's reference pathway by orthology. The organism may not use every step.
Class: Metabolism > Xenobiotics biodegradation and metabolism

Reactions
Benzoyl phosphate => Benzoate. Benzoyl phosphate + H2O <=> Benzoate + Orthophosphate (R01421, EC 3.6.1.7). Catalysed by acylphosphatase: acyP (BN424_2115).
Benzamide => Benzoate. Benzamide + H2O <=> Benzoate + Ammonia (R05590, EC 3.5.1.4). Catalysed by amidase: nylA (BN424_353).
